Non-homologous end-joining - Sphingobium wenxiniae
KEGG pathway sbd03450
Organism: Sphingobium wenxiniae (Prokaryotes > Bacteria > Alphaproteobacteria > Sphingobium)
Derived from the reference map by orthology, which does not show that the pathway is active here.
Class: Genetic Information Processing > Replication and repair

Nonhomologous end joining (NHEJ) eliminates DNA double-strand breaks (DSBs) by direct ligation. NHEJ involves binding of the KU heterodimer to double-stranded DNA ends, recruitment of DNA-PKcs (MRX complex in yeast), processing of ends, and recruitment of the DNA ligase IV (LIG4)-XRCC4 complex, which brings about ligation. A recent study shows that bacteria accomplish NHEJ using just two proteins (Ku and DNA ligase), whereas eukaryotes require many factors. NHEJ repairs DSBs at all stages of the cell cycle, bringing about the ligation of two DNA DSBs without the need for sequence homology, and so is error-prone.

## Genes
ATN00_05025: DNA repair protein [K10979]
ATN00_05035: ATP-dependent DNA ligase [K01971; EC 6.5.1.1]
